# Quorum sensing - Candidatus Bipolaricaulis sibiricus
KEGG pathway bih02024
Organism: Candidatus Bipolaricaulis sibiricus (Prokaryotes > Bacteria > Bacteria incertae sedis > Bipolaricaulis)
Genes are placed on KEGG's reference pathway by orthology. The organism may not use every step.
Class: Cellular Processes > Cellular community - prokaryotes

Genes:
  BIP78_0838: hypothetical protein [K01999]
  BIP78_1218: ABC transporter, substrate-binding protein (cluster 4, leucine/isoleucine/valine/benzoate) [K01999]
  BIP78_0834: High-affinity branched-chain amino acid transport system permease protein LivH [K01997]
  BIP78_1219: High-affinity branched-chain amino acid transport system permease protein LivH [K01997]
  BIP78_0835: Branched-chain amino acid transport system permease protein LivM [K01998]
  BIP78_1220: Branched-chain amino acid transport system permease protein LivM [K01998]
  BIP78_0836: Branched-chain amino acid transport ATP-binding protein LivG [K01995]
  BIP78_1222: ABC transporter related [K01995]
  BIP78_0837: Branched-chain amino acid transport ATP-binding protein LivF [K01996]
  BIP78_1221: Branched-chain amino acid transport ATP-binding protein LivF [K01996]
  BIP78_0821: hypothetical protein [K20276]
  BIP78_0970: hypothetical protein [K20276]
  BIP78_0075: Long-chain-fatty-acid--CoA ligase [K01897; EC 6.2.1.3]
  BIP78_0260: Long-chain-fatty-acid--CoA ligase [K01897; EC 6.2.1.3]
  BIP78_1223: Long-chain-fatty-acid--CoA ligase [K01897; EC 6.2.1.3]
  BIP78_1122: hypothetical protein [K10914]
  BIP78_1398: hypothetical protein [K10914]
  BIP78_1547: Transcriptional regulator, Crp/Fnr family [K10914]
  BIP78_1585: Diaminohydroxyphosphoribosylaminopyrimidine deaminase [K11752; EC 3.5.4.26, 1.1.1.193]
  BIP78_0057: hypothetical protein [K09936]
  BIP78_0364: Oligopeptide ABC transporter, periplasmic oligopeptide-binding protein OppA [K15580]
  BIP78_0362: Oligopeptide transport system permease protein OppB [K15581]
  BIP78_0363: Oligopeptide transport system permease protein OppC [K15582]
  BIP78_0252: Oligopeptide ABC transporter, periplasmic oligopeptide-binding protein OppA [K02035]
  BIP78_0352: hypothetical protein [K02035]
  BIP78_0372: Oligopeptide ABC transporter, periplasmic oligopeptide-binding protein OppA [K02035]
  BIP78_0764: ABC transporter, substrate-binding protein (cluster 5, nickel/peptides/opines) [K02035]
  BIP78_0959: ABC transporter, substrate-binding protein (cluster 5, nickel/peptides/opines) [K02035]
  BIP78_1071: ABC transporter, substrate-binding protein (cluster 5, nickel/peptides/opines) [K02035]
  BIP78_1236: hypothetical protein [K02035]
  BIP78_1374: ABC transporter, substrate-binding protein (cluster 5, nickel/peptides/opines) [K02035]
  BIP78_0251: Dipeptide transport system permease protein DppB [K02033]
  BIP78_0353: Dipeptide transport system permease protein DppB [K02033]
  BIP78_0373: ABC transporter, permease protein 1 (cluster 5, nickel/peptides/opines) [K02033]
  BIP78_0763: Dipeptide transport system permease protein DppB [K02033]
  BIP78_0957: hypothetical protein [K02033]
  BIP78_1072: Dipeptide transport system permease protein DppB [K02033]
  BIP78_1235: Dipeptide transport system permease protein DppB [K02033]
  BIP78_1375: ABC transporter, permease protein 1 (cluster 5, nickel/peptides/opines) [K02033]
  BIP78_0250: Dipeptide transport system permease protein DppC [K02034]
  BIP78_0354: hypothetical protein [K02034]
  BIP78_0374: Oligopeptide transport system permease protein OppC [K02034]
  BIP78_0762: Dipeptide transport system permease protein DppC [K02034]
  BIP78_0958: hypothetical protein [K02034]
  BIP78_1073: hypothetical protein [K02034]
  BIP78_1234: ABC transporter, permease protein 2 (cluster 5, nickel/peptides/opines) [K02034]
  BIP78_1376: protein of unknown function / ABC transporter, permease protein 2 (cluster 5, nickel/peptides/opines) [K02034]
  BIP78_1377: ABC transporter, ATP-binding protein (cluster 5, nickel/peptides/opines) [K02031]
  BIP78_1512: Oligopeptide transport ATP-binding protein OppD [K02031]
  BIP78_1513: Oligopeptide transport ATP-binding protein OppF [K02032]
  BIP78_1652: Inner membrane protein translocase and chaperone YidC, long form [K03217]
  BIP78_1308: hypothetical protein [K03073]
  BIP78_1511: hypothetical protein [K03075]
  BIP78_0687: Protein translocase subunit SecY [K03076]
  BIP78_1052: Protein translocase subunit YajC [K03210]
  BIP78_1521: Protein translocase subunit SecA [K03070; EC 7.4.2.8]
  BIP78_0955: Signal recognition particle receptor FtsY [K03110]
  BIP78_0216: Signal recognition particle protein Ffh [K03106; EC 3.6.5.4]
